AMP biosynthesis via salvage pathway in Sulfuriferula multivorans

Class: Purine metabolism. Proteins placed by automatic annotation (unreviewed entries).

Sub-pathway: AMP from ADP
Step 1 of 1: adenylate kinase (EC 2.7.4.3). Genes: adk (SFMTTN_3375, A0A401JHT6)
  AMP + ATP = 2 ADP [RHEA:12973]
